L-isoleucine biosynthesis in Corynebacterium argentoratense DSM 44202

Class: Amino-acid biosynthesis. Proteins placed by automatic annotation (unreviewed entries).

Sub-pathway: 2-oxobutanoate from L-threonine
Step 1 of 1: threonine ammonia-lyase (EC 4.3.1.19). Genes: ilvA (CARG_06340, U3GZL9)
  L-threonine = 2-oxobutanoate + NH4(+) [RHEA:22108]

Sub-pathway: L-isoleucine from 2-oxobutanoate
Step 1 of 4: acetolactate synthase (EC 2.2.1.6). Genes: CARG_04030 (U3GWV5), CARG_04400 (U3GX27), CARG_04025 (U3GZ42)
  2 pyruvate + H(+) = (2S)-2-acetolactate + CO2 [RHEA:25249]
Step 2 of 4: ketol-acid reductoisomerase (NADP(+)) (EC 1.1.1.86); ketol-acid reductoisomerase [NAD(P)(+)] (EC 1.1.1.383). Genes: ilvC (CARG_04035, U3GUE0)
  (2R)-2,3-dihydroxy-3-methylbutanoate + NADP(+) = (2S)-2-acetolactate + NADPH + H(+) [RHEA:22068]
  (2R,3R)-2,3-dihydroxy-3-methylpentanoate + NADP(+) = (S)-2-ethyl-2-hydroxy-3-oxobutanoate + NADPH + H(+) [RHEA:13493]
Step 3 of 4: dihydroxy-acid dehydratase (EC 4.2.1.9). Genes: ilvD (CARG_04005, U3GWV0)
  (2R)-2,3-dihydroxy-3-methylbutanoate = 3-methyl-2-oxobutanoate + H2O [RHEA:24809]
  (2R,3R)-2,3-dihydroxy-3-methylpentanoate = (S)-3-methyl-2-oxopentanoate + H2O [RHEA:27694]
Step 4 of 4: branched-chain-amino-acid transaminase (EC 2.6.1.42). Genes: CARG_06860 (U3GYU6)
  L-leucine + 2-oxoglutarate = 4-methyl-2-oxopentanoate + L-glutamate [RHEA:18321]
  L-isoleucine + 2-oxoglutarate = (S)-3-methyl-2-oxopentanoate + L-glutamate [RHEA:24801]
  L-valine + 2-oxoglutarate = 3-methyl-2-oxobutanoate + L-glutamate [RHEA:24813]
